Organism: Dioscorea dumetorum
Source: MapMan bin assignment (PLAZA 5.0)

Component (2):
DDU110G0002, DDU256G0771

Component Tim8 (1):
DDU606G0104

Component Tim10 (1):
DDU256G0339

Component Tim13 (1):
DDU002G0557

MapMan bin: Protein translocation > mitochondrion > inner mitochondrion membrane TIM22 insertion system
Identifier: 23.2.4
Parent bin: Protein translocation > mitochondrion
Child terms with annotated genes: Protein translocation > mitochondrion > inner mitochondrion membrane TIM22 insertion system > component Tim22 (2); Protein translocation > mitochondrion > inner mitochondrion membrane TIM22 insertion system > component Tim8 (1); Protein translocation > mitochondrion > inner mitochondrion membrane TIM22 insertion system > component Tim10 (1); Protein translocation > mitochondrion > inner mitochondrion membrane TIM22 insertion system > component Tim13 (1)
